O-glycan metabolism in Panthera pardus
Subsystem of 9691 (GEMsforTrophicLevels), a genome-scale metabolic model of Panthera pardus. It holds 19 reactions and 30 genes.

1. HMR 7197 (HMR_7197)
   [protein] + serine → [protein]-L-serine + H2O  (cytosol)

2. HMR_7436, EC 2.4.1.41
   [protein]-L-serine + UDP-N-acetyl-D-galactosamine → H+ + Tn-antigen + UDP  (Golgi apparatus)
   Genes: GALNT14 or GALNT3 or GALNT15 or GALNT16 or GALNT12 or GALNT1 or GALNT17 or GALNT18 or GALNT11 or GALNT5 or GALNTL6 or GALNTL5 or GALNT2 or GALNT10 or GALNT7 or GALNT9 or GALNT6 or GALNT13

3. HMR_7174, EC 2.4.1.147
   Tn-antigen + UDP-N-acetylglucosamine → core 3 + H+ + UDP  (Golgi apparatus)
   Genes: B3GNT6

4. HMR_7175, EC 2.4.1.148
   core 3 + UDP-N-acetylglucosamine → core 4 + H+ + UDP  (Golgi apparatus)
   Genes: B3GNT6 or GCNT3

5. Beta-1, 3-Galactosyl-O-Glycosyl-Glycoprotein Beta-1, 6-N-Acetylglucosaminyltransferase (HMR_7180), EC 2.4.1.102
   Tn-antigen + UDP-N-acetylglucosamine → G00031 + H+ + UDP  (Golgi apparatus)
   Genes: GCNT4 or GCNT1 or GCNT3

6. HMR 7181 (HMR_7181), EC 2.4.1.-
   G00031 + UDP-galactose → G00032 + H+ + UDP  (Golgi apparatus)
   Genes: B4GALT5

7. HMR_7183, EC 2.4.99.3
   CMP-N-acetylneuraminate + Tn-antigen → CMP + H+ + sialyl-Tn antigen  (Golgi apparatus)
   Genes: ST6GALNAC1

8. HMR_7438, EC 2.4.1.122
   Tn-antigen + UDP-galactose → H+ + T-antigen + UDP  (Golgi apparatus)
   Genes: C1GALT1C1 or C1GALT1

9. HMR_7171, EC 2.4.99.4
   CMP-N-acetylneuraminate + T-antigen → CMP + H+ + sialyl-T antigen  (Golgi apparatus)
   Genes: ST3GAL1 or ST3GAL2 or ST3GAL4

10. HMR_7172, EC 2.4.99.3
   CMP-N-acetylneuraminate + sialyl-T antigen → CMP + disialyl-T antigen + H+  (Golgi apparatus)
   Genes: ST6GALNAC1

11. HMR_7440, EC 2.4.1.102
   T-antigen + UDP-N-acetylglucosamine → core 2 + H+ + UDP  (Golgi apparatus)
   Genes: GCNT4 or GCNT1 or GCNT3

12. HMR_8255, EC 2.4.1.-
   core 2 + UDP-N-acetylglucosamine → glcnac-alpha-1,4-core 2 + H+ + UDP  (Golgi apparatus)
   Genes: A4GNT

13. HMR_8254, EC 2.4.1.-
   T-antigen + UDP-N-acetylglucosamine → glcnac-alpha-1,4-core 1 + H+ + UDP  (Golgi apparatus)
   Genes: A4GNT

14. HMR_8256
   Tn-antigen + UDP-N-acetyl-D-galactosamine → core 5 + H+ + UDP  (Golgi apparatus)

15. HMR_8257
   Tn-antigen + UDP-N-acetylglucosamine → core 6 + H+ + UDP  (Golgi apparatus)
   Genes: GCNT1

16. HMR_8258
   core 6 + UDP-galactose → F1alpha + H+ + UDP  (Golgi apparatus)

17. HMR_8260
   Tn-antigen + UDP-N-acetyl-D-galactosamine → core 7 + H+ + UDP  (Golgi apparatus)

18. HMR_8261
   Tn-antigen + UDP-galactose → core 8 + H+ + UDP  (Golgi apparatus)

19. Galnac Transferase, Golgi Apparatus (GALNTg), EC 2.4.1.41
   UDP-N-acetyl-D-galactosamine + Protein-Linked Serine Or Threonine Residue (O-Glycosylation Site) → H+ + Tn-antigen + UDP  (Golgi apparatus)
   Genes: GALNT14 or GALNT3 or GALNT15 or GALNT12 or GALNT1 or GALNT11 or GALNT5 or GALNT2 or GALNT10 or GALNT7 or GALNT9 or GALNT6 or GALNT13
   Evidence: PMID 10767557, 12417297, 12507512, 12634319, 15147861, 9765313